orange1.1g011340m.g targets
Citrus sinensis, PlantRegMap

Method: promoter scan with the factor's binding motif, no further support

Genes with the motif in their promoter (265):
orange1.1g000235m.g, orange1.1g032503m.g, orange1.1g035133m.g, orange1.1g028601m.g, orange1.1g019461m.g, orange1.1g041826m.g, orange1.1g016996m.g, orange1.1g042867m.g, orange1.1g044661m.g, orange1.1g044114m.g, orange1.1g016638m.g, orange1.1g009052m.g, orange1.1g047692m.g, orange1.1g007687m.g, orange1.1g045078m.g, orange1.1g039511m.g, orange1.1g003786m.g, orange1.1g046917m.g, orange1.1g007869m.g, orange1.1g014478m.g, orange1.1g001636m.g, orange1.1g035964m.g, orange1.1g017540m.g, orange1.1g018814m.g, orange1.1g029745m.g,
orange1.1g019365m.g, orange1.1g010345m.g, orange1.1g010322m.g, orange1.1g038606m.g, orange1.1g040568m.g, orange1.1g034380m.g, orange1.1g046926m.g, orange1.1g006449m.g, orange1.1g007423m.g, orange1.1g016521m.g, orange1.1g015152m.g, orange1.1g041820m.g, orange1.1g011138m.g, orange1.1g012946m.g, orange1.1g012545m.g, orange1.1g005035m.g, orange1.1g021220m.g, orange1.1g020679m.g, orange1.1g044009m.g, orange1.1g017634m.g, orange1.1g006700m.g, orange1.1g010927m.g, orange1.1g037070m.g, orange1.1g009388m.g, orange1.1g034201m.g,
orange1.1g029367m.g, orange1.1g007617m.g, orange1.1g024535m.g, orange1.1g022943m.g, orange1.1g002979m.g, orange1.1g016178m.g, orange1.1g045327m.g, orange1.1g038602m.g, orange1.1g029249m.g, orange1.1g042860m.g, orange1.1g028831m.g, orange1.1g006973m.g, orange1.1g038680m.g, orange1.1g037216m.g, orange1.1g027727m.g, orange1.1g012242m.g, orange1.1g002676m.g, orange1.1g009080m.g, orange1.1g040712m.g, orange1.1g019550m.g, orange1.1g029381m.g, orange1.1g037698m.g, orange1.1g045877m.g, orange1.1g041612m.g, orange1.1g029245m.g,
orange1.1g037057m.g, orange1.1g012730m.g, orange1.1g024816m.g, orange1.1g035723m.g, orange1.1g045574m.g, orange1.1g037366m.g, orange1.1g036565m.g, orange1.1g035347m.g, orange1.1g009914m.g, orange1.1g014276m.g, orange1.1g012308m.g, orange1.1g039340m.g, orange1.1g044856m.g, orange1.1g047745m.g, orange1.1g037474m.g, orange1.1g005522m.g, orange1.1g030305m.g, orange1.1g046901m.g, orange1.1g043056m.g, orange1.1g024422m.g, orange1.1g005243m.g, orange1.1g048774m.g, orange1.1g042357m.g, orange1.1g003796m.g, orange1.1g014056m.g,
orange1.1g028710m.g, orange1.1g027285m.g, orange1.1g028654m.g, orange1.1g033488m.g, orange1.1g003089m.g, orange1.1g048343m.g, orange1.1g009137m.g, orange1.1g043314m.g, orange1.1g046188m.g, orange1.1g006461m.g, orange1.1g047793m.g, orange1.1g031612m.g, orange1.1g002771m.g, orange1.1g037951m.g, orange1.1g005245m.g, orange1.1g003965m.g, orange1.1g037969m.g, orange1.1g042207m.g, orange1.1g028713m.g, orange1.1g000885m.g, orange1.1g032881m.g, orange1.1g024709m.g, orange1.1g020428m.g, orange1.1g013811m.g, orange1.1g036342m.g,
orange1.1g046690m.g, orange1.1g024499m.g, orange1.1g009287m.g, orange1.1g039186m.g, orange1.1g042588m.g, orange1.1g030939m.g, orange1.1g002967m.g, orange1.1g045029m.g, orange1.1g029978m.g, orange1.1g045847m.g, orange1.1g010632m.g, orange1.1g034903m.g, orange1.1g035707m.g, orange1.1g038146m.g, orange1.1g011856m.g, orange1.1g022334m.g, orange1.1g009911m.g, orange1.1g007042m.g, orange1.1g042834m.g, orange1.1g007881m.g, orange1.1g014430m.g, orange1.1g037395m.g, orange1.1g037922m.g, orange1.1g047562m.g, orange1.1g004792m.g,
orange1.1g041428m.g, orange1.1g047971m.g, orange1.1g036078m.g, orange1.1g007386m.g, orange1.1g040874m.g, orange1.1g033658m.g, orange1.1g042046m.g, orange1.1g029717m.g, orange1.1g037800m.g, orange1.1g012994m.g, orange1.1g043996m.g, orange1.1g033408m.g, orange1.1g029844m.g, orange1.1g019324m.g, orange1.1g034308m.g, orange1.1g040454m.g, orange1.1g000172m.g, orange1.1g032114m.g, orange1.1g038434m.g, orange1.1g040604m.g, orange1.1g032481m.g, orange1.1g000179m.g, orange1.1g037119m.g, orange1.1g031489m.g, orange1.1g033311m.g,
orange1.1g004920m.g, orange1.1g027067m.g, orange1.1g048173m.g, orange1.1g034561m.g, orange1.1g009040m.g, orange1.1g021241m.g, orange1.1g000869m.g, orange1.1g012832m.g, orange1.1g047631m.g, orange1.1g028829m.g, orange1.1g002417m.g, orange1.1g013547m.g, orange1.1g045905m.g, orange1.1g031906m.g, orange1.1g046611m.g, orange1.1g019504m.g, orange1.1g011326m.g, orange1.1g024117m.g, orange1.1g045508m.g, orange1.1g012363m.g, orange1.1g022283m.g, orange1.1g027945m.g, orange1.1g047799m.g, orange1.1g047282m.g, orange1.1g022096m.g,
orange1.1g043178m.g, orange1.1g003953m.g, orange1.1g043621m.g, orange1.1g027031m.g, orange1.1g041574m.g, orange1.1g029708m.g, orange1.1g038259m.g, orange1.1g013629m.g, orange1.1g012424m.g, orange1.1g017449m.g, orange1.1g013868m.g, orange1.1g032502m.g, orange1.1g040814m.g, orange1.1g042656m.g, orange1.1g041448m.g, orange1.1g016803m.g, orange1.1g008954m.g, orange1.1g040737m.g, orange1.1g033587m.g, orange1.1g021223m.g, orange1.1g011713m.g, orange1.1g037339m.g, orange1.1g037186m.g, orange1.1g044171m.g, orange1.1g047607m.g,
orange1.1g000134m.g, orange1.1g014679m.g, orange1.1g005802m.g, orange1.1g030833m.g, orange1.1g043541m.g, orange1.1g024938m.g, orange1.1g001658m.g, orange1.1g008109m.g, orange1.1g041149m.g, orange1.1g041883m.g, orange1.1g038669m.g, orange1.1g017262m.g, orange1.1g001326m.g, orange1.1g041440m.g, orange1.1g027152m.g, orange1.1g007372m.g, orange1.1g030025m.g, orange1.1g048269m.g, orange1.1g040402m.g, orange1.1g029319m.g, orange1.1g041721m.g, orange1.1g036082m.g, orange1.1g030640m.g, orange1.1g031790m.g, orange1.1g004401m.g,
orange1.1g046931m.g, orange1.1g044134m.g, orange1.1g032680m.g, orange1.1g045317m.g, orange1.1g046187m.g, orange1.1g003825m.g, orange1.1g016038m.g, orange1.1g041206m.g, orange1.1g001804m.g, orange1.1g017629m.g, orange1.1g015601m.g, orange1.1g011366m.g, orange1.1g008379m.g, orange1.1g004812m.g, orange1.1g037984m.g
